Pyrimidine metabolism - Aquabacterium olei
KEGG pathway aon00240
Organism: Aquabacterium olei (Prokaryotes > Bacteria > Betaproteobacteria > Aquabacterium)
The steps and any description are KEGG's general ones. This genome's genes are matched to them by orthology.
Class: Metabolism > Nucleotide metabolism

## Pyrimidine degradation, uracil => beta-alanine, thymine => 3-aminoisobutanoate (module M00046, complete in this genome)
1. Uracil <=> 5,6-Dihydrouracil. 5,6-Dihydrouracil + NAD+ <=> Uracil + NADH + H+ (R00977, EC 1.3.1.1). Catalysed by dihydropyrimidine dehydrogenase (NAD+) subunit PreT: DEH84_00970; dihydropyrimidine dehydrogenase (NAD+) subunit PreA: DEH84_00975.
2. 5,6-Dihydrouracil <=> 3-Ureidopropionate. 5,6-Dihydrouracil + H2O <=> 3-Ureidopropionate (R02269, EC 3.5.2.2). Catalysed by dihydropyrimidinase: hydA (DEH84_00980).
3. 3-Ureidopropionate => beta-Alanine. 3-Ureidopropionate + H2O <=> beta-Alanine + CO2 + Ammonia (R00905, EC 3.5.1.6). Catalysed by beta-ureidopropionase / N-carbamoyl-L-amino-acid hydrolase: uraD (DEH84_07260), DEH84_00985.
4. New starting compound: Thymine <=> (R)-5,6-Dihydrothymine. (R)-5,6-Dihydrothymine + NAD+ <=> Thymine + NADH + H+ (R11026, EC 1.3.1.1). Catalysed by dihydropyrimidine dehydrogenase (NAD+) subunit PreT: DEH84_00970; dihydropyrimidine dehydrogenase (NAD+) subunit PreA: DEH84_00975.
5. (R)-5,6-Dihydrothymine <=> (R)-3-Ureidoisobutyrate. (R)-5,6-Dihydrothymine + H2O <=> (R)-3-Ureidoisobutyrate (R03055, EC 3.5.2.2). Catalysed by dihydropyrimidinase: hydA.
6. (R)-3-Ureidoisobutyrate => (R)-3-Amino-2-methylpropanoate. (R)-3-Ureidoisobutyrate + H2O <=> (R)-3-Amino-2-methylpropanoate + CO2 + Ammonia (R04666, EC 3.5.1.6). Catalysed by beta-ureidopropionase / N-carbamoyl-L-amino-acid hydrolase: uraD, DEH84_00985.

## Pyrimidine deoxyribonucleotide biosynthesis, UDP => dTTP (module M00938, complete in this genome)
1. UDP => dUDP. dUDP + Thioredoxin disulfide + H2O <=> Thioredoxin + UDP (R02018, EC 1.17.4.1). Catalysed by ribonucleoside-diphosphate reductase alpha chain: DEH84_10900; ribonucleoside-diphosphate reductase beta chain: DEH84_10905.
2. dUDP <=> dUTP. ATP + dUDP <=> ADP + dUTP (R02331, EC 2.7.4.6). Catalysed by nucleoside-diphosphate kinase: DEH84_07645.
3. dUTP => dUMP. dUTP + H2O <=> dUMP + Diphosphate (R02100, EC 3.6.1.23). Catalysed by dUTP diphosphatase: DEH84_05980.
4. dUMP => dTMP. dUMP + 5,10-Methylenetetrahydrofolate <=> Dihydrofolate + dTMP (R02101, EC 2.1.1.45). Catalysed by thymidylate synthase: DEH84_10675.
5. dTMP => dTDP. ATP + dTMP <=> ADP + dTDP (R02094, EC 2.7.4.9). Catalysed by dTMP kinase: DEH84_09270.
6. dTDP <=> dTTP. ATP + dTDP <=> ADP + dTTP (R02093, EC 2.7.4.6). Catalysed by nucleoside-diphosphate kinase: DEH84_07645.

## Pyrimidine ribonucleotide biosynthesis, UMP => UDP/UTP,CDP/CTP (module M00052, complete in this genome)
1. UMP <=> UDP. ATP + UMP <=> ADP + UDP (R00158, EC 2.7.4.22). Catalysed by uridylate kinase: DEH84_07755.
2. UDP <=> UTP. ATP + UDP <=> ADP + UTP (R00156, EC 2.7.4.6). Catalysed by nucleoside-diphosphate kinase: DEH84_07645.
3. UTP => CTP. ATP + UTP + Ammonia <=> ADP + Orthophosphate + CTP (R00571, EC 6.3.4.2). Catalysed by CTP synthase: pyrG (DEH84_09780). Alternatively: ATP + UTP + L-Glutamine + H2O <=> ADP + Orthophosphate + CTP + L-Glutamate (R00573, EC 6.3.4.2). Catalysed by CTP synthase: pyrG.
4. CTP <=> CDP. ATP + CDP <=> ADP + CTP (R00570, EC 2.7.4.6). Catalysed by nucleoside-diphosphate kinase: DEH84_07645.

## Deoxyribonucleotide biosynthesis, ADP/GDP/CDP/UDP => dATP/dGTP/dCTP/dUTP (module M00053, complete in this genome)
1. ADP => dADP. dADP + Thioredoxin disulfide + H2O <=> Thioredoxin + ADP (R02017, EC 1.17.4.1). Catalysed by ribonucleoside-diphosphate reductase alpha chain: DEH84_10900; ribonucleoside-diphosphate reductase beta chain: DEH84_10905.
2. dADP => dATP. ATP + dADP <=> ADP + dATP (R01137, EC 2.7.4.6). Catalysed by nucleoside-diphosphate kinase: DEH84_07645.
3. New starting compound: GDP => dGDP. dGDP + Thioredoxin disulfide + H2O <=> GDP + Thioredoxin (R02019, EC 1.17.4.1). Catalysed by ribonucleoside-diphosphate reductase alpha chain: DEH84_10900; ribonucleoside-diphosphate reductase beta chain: DEH84_10905.
4. dGDP => dGTP. ATP + dGDP <=> ADP + dGTP (R01857, EC 2.7.4.6). Catalysed by nucleoside-diphosphate kinase: DEH84_07645.
5. New starting compound: CDP => dCDP. dCDP + Thioredoxin disulfide + H2O <=> Thioredoxin + CDP (R02024, EC 1.17.4.1). Catalysed by ribonucleoside-diphosphate reductase alpha chain: DEH84_10900; ribonucleoside-diphosphate reductase beta chain: DEH84_10905.
6. dCDP <=> dCTP. ATP + dCDP <=> ADP + dCTP (R02326, EC 2.7.4.6). Catalysed by nucleoside-diphosphate kinase: DEH84_07645.
7. New starting compound: UDP => dUDP. Reaction R02018 (DEH84_10900, DEH84_10905), as in step 1 of module M00938.
8. dUDP <=> dUTP. Reaction R02331 (DEH84_07645), as in step 2 of module M00938.

## De novo pyrimidine biosynthesis, glutamine (+ PRPP) => UMP (module M00051, partly present)
1. L-Glutamine => Carbamoyl phosphate. 2 ATP + L-Glutamine + HCO3- + H2O <=> 2 ADP + Orthophosphate + L-Glutamate + Carbamoyl phosphate (R00575, EC 6.3.5.5). Catalysed by carbamoyl-phosphate synthase large subunit: carB (DEH84_09450); carbamoyl-phosphate synthase small subunit: DEH84_09455.
2. Carbamoyl phosphate => N-Carbamoyl-L-aspartate. Carbamoyl phosphate + L-Aspartate <=> Orthophosphate + N-Carbamoyl-L-aspartate (R01397, EC 2.1.3.2). Catalysed by aspartate carbamoyltransferase catalytic subunit: pyrB (DEH84_12845).
3. N-Carbamoyl-L-aspartate <=> (S)-Dihydroorotate. (S)-Dihydroorotate + H2O <=> N-Carbamoyl-L-aspartate (R01993, EC 3.5.2.3). Catalysed by dihydroorotase: DEH84_12840, DEH84_01800.
4. (S)-Dihydroorotate <=> Orotate. (S)-Dihydroorotate + Quinone <=> Orotate + Hydroquinone (R01868, EC 1.3.5.2). Catalysed by dihydroorotate dehydrogenase: DEH84_09345.
5. Orotate + 5-Phospho-alpha-D-ribose 1-diphosphate <=> Orotidine 5'-phosphate. Orotidine 5'-phosphate + Diphosphate <=> Orotate + 5-Phospho-alpha-D-ribose 1-diphosphate (R01870, EC 2.4.2.10). Catalysed by orotate phosphoribosyltransferase: DEH84_16085.
6. Orotidine 5'-phosphate => UMP. Orotidine 5'-phosphate <=> UMP + CO2 (R00965, EC 4.1.1.23). Catalysed by orotidine-5'-phosphate decarboxylase: pyrF (DEH84_02310).

## Further reactions
* Uracil => UMP. UMP + Diphosphate <=> Uracil + 5-Phospho-alpha-D-ribose 1-diphosphate (R00966, EC 2.4.2.9). Catalysed by uracil phosphoribosyltransferase: DEH84_13095; pyrimidine operon attenuation protein / uracil phosphoribosyltransferase: DEH84_12850.
* UMP => Uridine. UMP + H2O <=> Uridine + Orthophosphate (R00963, EC 3.1.3.5). Catalysed by 5'-nucleotidase: DEH84_16225, DEH84_15830; 5'/3'-nucleotidase: DEH84_05810.
* Uridine <=> Uracil. Uridine + Orthophosphate <=> Uracil + alpha-D-Ribose 1-phosphate (R01876, EC 2.4.2.2). Catalysed by purine/pyrimidine-nucleoside phosphorylase: DEH84_13205.
* dUMP => dUDP. ATP + dUMP <=> ADP + dUDP (R02098, EC 2.7.4.9). Catalysed by dTMP kinase: DEH84_09270.
* dUMP => Deoxyuridine. dUMP + H2O <=> Deoxyuridine + Orthophosphate (R02102, EC 3.1.3.5, 3.1.3.89). Catalysed by 5'-nucleotidase: DEH84_16225, DEH84_15830; 5'/3'-nucleotidase: DEH84_05810; 5'-deoxynucleotidase: DEH84_06370.
* Deoxyuridine <=> Uracil. Deoxyuridine + Orthophosphate <=> Uracil + 2-Deoxy-D-ribose 1-phosphate (R02484, EC 2.4.2.4). Catalysed by thymidine phosphorylase: DEH84_08995.
* dTMP => Thymidine. dTMP + H2O <=> Thymidine + Orthophosphate (R01569, EC 3.1.3.5, 3.1.3.89). Catalysed by 5'-nucleotidase: DEH84_16225, DEH84_15830; 5'/3'-nucleotidase: DEH84_05810; 5'-deoxynucleotidase: DEH84_06370.
* Thymidine <=> Thymine + 2-Deoxy-D-ribose 1-phosphate. Thymidine + Orthophosphate <=> Thymine + 2-Deoxy-D-ribose 1-phosphate (R01570, EC 2.4.2.2, 2.4.2.4). Catalysed by thymidine phosphorylase: DEH84_08995; purine/pyrimidine-nucleoside phosphorylase: DEH84_13205.
* dTTP => dTMP. dTTP + H2O <=> dTMP + Diphosphate (R11323, EC 3.6.1.-). Catalysed by nucleoside triphosphate pyrophosphatase: DEH84_05015.
* UTP => UMP. UTP + H2O <=> UMP + Diphosphate (R00662, EC 3.6.1.-). Catalysed by nucleoside triphosphate pyrophosphatase: DEH84_05015; UTP pyrophosphatase: DEH84_12355.
* CTP => CMP. CTP + H2O <=> CMP + Diphosphate (R00515, EC 3.6.1.-). Catalysed by nucleoside triphosphate pyrophosphatase: DEH84_05015.
* Cytosine => Uracil. Cytosine + H2O <=> Uracil + Ammonia (R00974, EC 3.5.4.1). Catalysed by cytosine/creatinine deaminase: DEH84_13090.
* Cytosine <=> Cytidine. Cytidine + Orthophosphate <=> Cytosine + alpha-D-Ribose 1-phosphate (R02296, EC 2.4.2.2). Catalysed by purine/pyrimidine-nucleoside phosphorylase: DEH84_13205.
* CMP => Cytidine. CMP + H2O <=> Cytidine + Orthophosphate (R00511, EC 3.1.3.5). Catalysed by 5'-nucleotidase: DEH84_16225, DEH84_15830; 5'/3'-nucleotidase: DEH84_05810.
* dCMP => Deoxycytidine. dCMP + H2O <=> Deoxycytidine + Orthophosphate (R01664, EC 3.1.3.5, 3.1.3.89). Catalysed by 5'-nucleotidase: DEH84_16225, DEH84_15830; 5'/3'-nucleotidase: DEH84_05810; 5'-deoxynucleotidase: DEH84_06370.
* 2'-Deoxy-5-hydroxymethylcytidine-5'-diphosphate => 2'-Deoxy-5-hydroxymethylcytidine-5'-triphosphate. 2'-Deoxy-5-hydroxymethylcytidine-5'-diphosphate + ATP <=> 2'-Deoxy-5-hydroxymethylcytidine-5'-triphosphate + ADP (R00139, EC 2.7.4.6). Catalysed by nucleoside-diphosphate kinase: DEH84_07645.
* dCTP => dUTP. dCTP + H2O <=> dUTP + Ammonia (R02325, EC 3.5.4.13). Catalysed by dCTP deaminase: DEH84_09945.
* 5-Methylcytosine => Thymine. 5-Methylcytosine + H2O <=> Thymine + Ammonia (R01411, EC 3.5.4.1). Catalysed by cytosine/creatinine deaminase: DEH84_13090.
* 3'-UMP => Uridine. 3'-UMP + H2O <=> Uridine + Orthophosphate (R01877, EC 3.1.3.6). Catalysed by 5'/3'-nucleotidase: DEH84_05810.
* 3'-CMP => Cytidine. 3'-CMP + H2O <=> Cytidine + Orthophosphate (R02370, EC 3.1.3.6). Catalysed by 5'/3'-nucleotidase: DEH84_05810.

## Compounds on the reference map, across all species
UDP; DNA; RNA; CMP; CTP; L-Glutamine; UTP; Urea; beta-Alanine; UMP; Uracil; CDP; 5-Phospho-alpha-D-ribose 1-diphosphate; Carbamoyl phosphate; Thymine; Thymidine; 3-Oxopropanoate; dCMP; Orotate; Uridine; (S)-Dihydroorotate; dTDP; dTMP; dUMP; Cytosine; Malonate; 5,6-Dihydrouracil; N-Carbamoyl-L-aspartate; dCTP; dTTP; dUTP; Cytidine; Deoxyuridine; 2-Deoxy-D-ribose 1-phosphate; dCDP; Barbiturate; Deoxycytidine; 3',5'-Cyclic CMP; 3-Hydroxypropanoate; Orotidine 5'-phosphate; Pseudouridine 5'-phosphate; (R)-3-Amino-2-methylpropanoate; dUDP; 3'-UMP; Carbamate; Pseudouridine; Methylmalonate; 2',3'-Cyclic CMP; 2',3'-Cyclic UMP; 5-Methylcytosine; 3-Ureidopropionate; 5-Hydroxymethyldeoxycytidylate; 5-Methylbarbiturate; 3'-CMP; P1,P4-Bis(5'-uridyl) tetraphosphate; 2'-Deoxy-5-hydroxymethylcytidine-5'-diphosphate; 2'-Deoxy-5-hydroxymethylcytidine-5'-triphosphate; 3-Oxo-3-ureidopropanoate; (Z)-3-Ureidoacrylate peracid; (Z)-3-Peroxyaminoacrylate; Aminoacrylate; Ureidoacrylate; 3-Oxo-3-ureidoisobutyrate; (R)-5,6-Dihydrothymine; (R)-3-Ureidoisobutyrate; 3',5'-Cyclic UMP

## Modules complete in this genome
* Pyrimidine degradation, uracil => beta-alanine, thymine => 3-aminoisobutanoate (M00046)
* Pyrimidine ribonucleotide biosynthesis, UMP => UDP/UTP,CDP/CTP (M00052)
* Deoxyribonucleotide biosynthesis, ADP/GDP/CDP/UDP => dATP/dGTP/dCTP/dUTP (M00053)
* Pyrimidine deoxyribonucleotide biosynthesis, UDP => dTTP (M00938)

## Related pathways
* Pentose phosphate pathway; Arginine biosynthesis; Alanine, aspartate and glutamate metabolism; Valine, leucine and isoleucine degradation; beta-Alanine metabolism
